Organism: Acetanaerobacterium elongatum. Proteins placed by automatic annotation (unreviewed entries).

Sub-pathway: sn-glycerol 3-phosphate from glycerol
Step 1 of 1: glycerol kinase (EC 2.7.1.30). Genes: glpK (SAMN05192585_10575, A0A1G9W930)
  glycerol + ATP = sn-glycerol 3-phosphate + ADP + H(+) [RHEA:21644]

Pathway: glycerol degradation via glycerol kinase pathway (polyol metabolism) in Acetanaerobacterium elongatum.
